Selenocompound metabolism in Sutterellaceae bacterium 4NBBH2 (metagenomic species pangenome msp_0239)
Subsystem of Gut microbiome atlas model msp_0239, a genome-scale metabolic model of Sutterellaceae bacterium 4NBBH2 (metagenomic species pangenome msp_0239). It holds 3 reactions.
The model file names no subsystems; reactions are grouped by the subsystem or pathway that their identifiers have in BiGG, VMH, KEGG or MetaCyc, so a group may be only a fragment of its pathway.

1. Selenocystathionine L-homocysteine-lyase (deaminating), EC 4.4.1.8
   H2O + Selenocystathionine => NH3 + Pyruvate + Selenohomocysteine  (cytosol)

2. Hydrogen selenide:NADP+ oxidoreductase, EC 1.8.1.-
   3 NADPH + 3 H+ + Selenite => 3 H2O + 3 NADP + Selenide  (cytosol)

3. ATP:selenide, water phosphotransferase, EC 2.7.9.3
   H2O + ATP + Selenide <=> Phosphate + AMP + 2 H+ + Selenophosphate  (cytosol)